MapMan bin: Cytoskeleton organisation > microfilament network > actin polymerisation > formin actin filament elongation factor activities > group-I formin
Species: Setaria viridis
Database: MapMan bin assignment (PLAZA 5.0)
Identifier: 20.2.2.6.1
Parent bin: Cytoskeleton organisation > microfilament network > actin polymerisation > formin actin filament elongation factor activities

Genes assigned to this bin (12):
- LOC117836274 (formin-like protein 4)
- LOC117844296 (formin-like protein 15)
- LOC117861254 (formin-like protein 9)
- LOC117835629 (formin-like protein 8)
- LOC117845151 (formin-like protein 13)
- LOC117861865 (formin-like protein 10)
- LOC117863028 (formin-like protein 18)
- LOC117855886 (formin-like protein 1)
- LOC117848406 (formin-like protein 14)
- LOC117862561 (formin-like protein 2)
- LOC117845335 (formin-like protein 11)
- LOC117837426 (formin-like protein 16)
